Urea degradation in Sphingomonas spermidinifaciens

Class: Nitrogen metabolism. Proteins placed by automatic annotation (unreviewed entries).

Sub-pathway: CO(2) and NH(3) from urea (urease route)
Step 1 of 1: urease (EC 3.5.1.5). Genes: ureC (COC42_11470, A0A2A4AYS5), ureA (COC42_11480, A0A2A4B2A3), ureB (COC42_11475, A0A2A4B332)
  urea + 2 H2O + H(+) = hydrogencarbonate + 2 NH4(+) [RHEA:20557]
